Path2Models BMID000000141028: Glycosphingolipid biosynthesis - ganglio series
Organism: Arthroderma benhamiae (strain ATCC MYA-4681 / CBS 112371)
2 reactions and 2 genes.
The model assigns no subsystems; reactions are grouped by the KEGG pathway of their KEGG reaction, so a group may be only a fragment of its pathway. Arrows are two-way because the pipeline did not curate directions.

reaction | equation | compartment | EC | gene rule | PMID
MNXR56880_i: (N-Acetylneuraminyl)-galactosylglucosylceramide N-acetylgalactosaminyltransferase | H(+) + UDP + beta-D-GalNAc-(1->4)-[alpha-Neu5Ac-(2->3)]-beta-D-Gal-(1->4)-beta-D-Glc-(1<->1')-Cer ⇌ UDP-N-acetyl-alpha-D-galactosamine + alpha-N-acetylneuraminyl-(2->3)-alpha-D-galactosyl-(1->4)-beta-D-glucosyl-(1<->1)-ceramide | intracellular | 2.4.1.165, 2.4.1.92 | ARB_01353 or ARB_07893 | -
MNXR59672_i: N-Acetyl-D-galactosaminyl-(N-acetylneuraminyl)-D-galactosyl-D- glucosylceramide N-acetylhexosaminohydrolase | H2O + beta-D-GalNAc-(1->4)-[alpha-Neu5Ac-(2->3)]-beta-D-Gal-(1->4)-beta-D-Glc-(1<->1')-Cer ⇌ N-acetyl-D-galactosamine + alpha-N-acetylneuraminyl-(2->3)-alpha-D-galactosyl-(1->4)-beta-D-glucosyl-(1<->1)-ceramide | intracellular | 3.2.1.52 | ARB_01353 or ARB_07893 | -

Genes: ARB_01353, ARB_07893